Tetrahydrofolate biosynthesis in Glycine max

Class: Cofactor biosynthesis. Proteins placed by automatic annotation (unreviewed entries).

Sub-pathway: 2-amino-4-hydroxy-6-hydroxymethyl-7,8-dihydropteridine diphosphate from 7,8-dihydroneopterin triphosphate
Step 3 of 4: dihydroneopterin aldolase (EC 4.1.2.25). Genes: C6T284, C6T2Q2, C6T502, LOC100792326 (A0A0R0F1H9), LOC100526908 (A0A0R0J0C6)
  7,8-dihydroneopterin = 6-hydroxymethyl-7,8-dihydropterin + glycolaldehyde [RHEA:10540]

Sub-pathway: 4-aminobenzoate from chorismate
Step 1 of 2: aminodeoxychorismate synthase (EC 2.6.1.85). Genes: LOC100804116 (I1LD19), GLYMA_20G179400 (A0A0R0EDU6)
  chorismate + L-glutamine = 4-amino-4-deoxychorismate + L-glutamate [RHEA:11672]

Sub-pathway: 7,8-dihydrofolate from 2-amino-4-hydroxy-6-hydroxymethyl-7,8-dihydropteridine diphosphate and 4-aminobenzoate
Step 1 of 2: dihydropteroate synthase (EC 2.5.1.15); 2-amino-4-hydroxy-6-hydroxymethyldihydropteridine diphosphokinase (EC 2.7.6.3). Genes: LOC100808899 (K7K7V7), GLYMA_01G062200 (A0A0R0LCG5)
  (7,8-dihydropterin-6-yl)methyl diphosphate + 4-aminobenzoate = 7,8-dihydropteroate + diphosphate [RHEA:19949]
  6-hydroxymethyl-7,8-dihydropterin + ATP = (7,8-dihydropterin-6-yl)methyl diphosphate + AMP + H(+) [RHEA:11412]

Sub-pathway: 5,6,7,8-tetrahydrofolate from 7,8-dihydrofolate
Step 1 of 1: dihydrofolate reductase (EC 1.5.1.3); thymidylate synthase (EC 2.1.1.45). Genes: DHFR-TS (I1K754), LOC100788658 (I1LQ11), LOC100786329 (K7KHI6), LOC100786311 (A0A0R0HFN7)
  (6S)-5,6,7,8-tetrahydrofolate + NADP(+) = 7,8-dihydrofolate + NADPH + H(+) [RHEA:15009]
  dUMP + (6R)-5,10-methylene-5,6,7,8-tetrahydrofolate = 7,8-dihydrofolate + dTMP [RHEA:12104]

Not placed at a step:
Other members. Genes: LOC100500602 (A0A2K7GF85), LOC100526908 (A0A2K7JTE3), LOC100527653 (A0A2K7LF57)
